Organism: Solanum lycopersicum

Ligands in cell-cell communication lists:
1. K4DBB0: listed by PlantPhoneDB; from orthologs

Receptor: K4CL77